# Redox homeostasis > thiol-based redox regulation > thioredoxin activities > atypical thioredoxin (ACHT)

Organism: Selaginella moellendorffii
Source: MapMan bin assignment (PLAZA 5.0)

Genes assigned to this bin (2):
- SMO164G0140
- SMO356G0552

Identifier: 10.4.3.5
Parent bin: Redox homeostasis > thiol-based redox regulation > thioredoxin activities
